GNA15: predicted functional interactions
Reactome functional interaction network. Organism: Homo sapiens.

- GNA15 has a predicted functional interaction (classifier score) with HSPA8 (0.89).